Pathway: Ribosome - Nocardia nova
KEGG pathway nno03010
Organism: Nocardia nova (Prokaryotes > Bacteria > Actinomycetota > Nocardia)
The steps and any description are KEGG's general ones. This genome's genes are matched to them by orthology.
Class: Genetic Information Processing > Translation

Genes:
* rpsA (NONO_c24940): 30S ribosomal protein S1 [K02945]
* rpsB (NONO_c55880): 30S ribosomal protein S2 [K02967]
* rpsC (NONO_c08480): 30S ribosomal protein S3 [K02982]
* rpsD (NONO_c09550): 30S ribosomal protein S4 [K02986]
* rpsE (NONO_c09100): 30S ribosomal protein S5 [K02988]
* rpsF (NONO_c75270): 30S ribosomal protein S6 [K02990]
* rpsG (NONO_c68910): 30S ribosomal protein S7 [K02992]
* rpsH (NONO_c09070): 30S ribosomal protein S8 [K02994]
* rpsI (NONO_c09880): 30S ribosomal protein S9 [K02996]
* rpsJ (NONO_c08410): 30S ribosomal protein S10 [K02946]
* rpsK (NONO_c09540): 30S ribosomal protein S11 [K02948]
* rpsL (NONO_c68920): 30S ribosomal protein S12 [K02950]
* rpsM (NONO_c09530): 30S ribosomal protein S13 [K02952]
* rpsZ (NONO_c08970): 30S ribosomal protein S14 type Z [K02954]
* rpsN (NONO_c67930): 30S ribosomal protein S14 [K02954]
* rpsO (NONO_c54780): 30S ribosomal protein S15 [K02956]
* rpsP (NONO_c56070): 30S ribosomal protein S16 [K02959]
* rpsQ (NONO_c08510): 30S ribosomal protein S17 [K02961]
* rpsR2 (NONO_c75290): 30S ribosomal protein S18 [K02963]
* rpsR1 (NONO_c67940): 30S ribosomal protein S18 [K02963]
* rpsS (NONO_c08460): 30S ribosomal protein S19 [K02965]
* rpsT (NONO_c58570): 30S ribosomal protein S20 [K02968]
* rplA (NONO_c69510): 50S ribosomal protein L1 [K02863]
* rplB (NONO_c08450): 50S ribosomal protein L2 [K02886]
* rplC (NONO_c08420): 50S ribosomal protein L3 [K02906]
* rplD (NONO_c08430): 50S ribosomal protein L4 [K02926]
* rplE (NONO_c08960): 50S ribosomal protein L5 [K02931]
* rplF (NONO_c09080): 50S ribosomal protein L6 [K02933]
* rplL (NONO_c69490): 50S ribosomal protein L7/L12 [K02935]
* rplI (NONO_c75300): 50S ribosomal protein L9 [K02939]
* rplJ (NONO_c69500): 50S ribosomal protein L10 [K02864]
* rplK (NONO_c69520): 50S ribosomal protein L11 [K02867]
* rplM (NONO_c09870): 50S ribosomal protein L13 [K02871]
* rplN (NONO_c08940): 50S ribosomal protein L14 [K02874]
* rplO (NONO_c09120): 50S ribosomal protein L15 [K02876]
* rplP (NONO_c08490): 50S ribosomal protein L16 [K02878]
* rplQ (NONO_c09570): 50S ribosomal protein L17 [K02879]
* rplR (NONO_c09090): 50S ribosomal protein L18 [K02881]
* rplS (NONO_c56010): 50S ribosomal protein L19 [K02884]
* rplT (NONO_c25130): 50S ribosomal protein L20 [K02887]
* rplU (NONO_c59280): 50S ribosomal protein L21 [K02888]
* rplV (NONO_c08470): 50S ribosomal protein L22 [K02890]
* rplW (NONO_c08440): 50S ribosomal protein L23 [K02892]
* rplX (NONO_c08950): 50S ribosomal protein L24 [K02895]
* rplY (NONO_c66410): 50S ribosomal protein L25 [K02897]
* rpmA (NONO_c59270): 50S ribosomal protein L27 [K02899]
* rpmB1 (NONO_c56600): 50S ribosomal protein L28 [K02902]
* rpmB2 (NONO_c67910): 50S ribosomal protein L28 [K02902]
* rpmC (NONO_c08500): 50S ribosomal protein L29 [K02904]
* rpmD (NONO_c09110): 50S ribosomal protein L30 [K02907]
* rpmE1 (NONO_c12470): 50S ribosomal protein L31 [K02909]
* rpmE2 (NONO_c67890): 50S ribosomal protein L31 type B [K02909]
* rpmF1 (NONO_c56460): 50S ribosomal protein L32 [K02911]
* rpmF2 (NONO_c67880): 50S ribosomal protein L32 [K02911]
* rpmG2 (NONO_c69570): 50S ribosomal protein L33 [K02913]
* rpmG1 (NONO_c67920): 50S ribosomal protein L33 [K02913]
* rpmH (NONO_c76460): 50S ribosomal protein L34 [K02914]
* rpmI (NONO_c25120): 50S ribosomal protein L35 [K02916]
* rpmJ1 (NONO_c09520): 50S ribosomal protein L36 [K02919]
* rpmJ2 (NONO_c19600): 50S ribosomal protein L36 [K02919]
* rrfA (NONO_c12640): 16S ribosomal RNA [K01977]
* rrfB (NONO_c25830): 16S ribosomal RNA [K01977]
* rrfC (NONO_c71350): 16S ribosomal RNA [K01977]
* rrlA (NONO_c12650): 23S ribosomal RNA [K01980]
* rrlB (NONO_c25840): 23S ribosomal RNA [K01980]
* rrlC (NONO_c71340): 23S ribosomal RNA [K01980]
* rrsA (NONO_c12660): 5S ribosomal RNA [K01985]
* rrsB (NONO_c25850): 5S ribosomal RNA [K01985]
* rrsC (NONO_c71330): 5S ribosomal RNA [K01985]
